# Biosynthesis of various plant secondary metabolites - Stenotrophomonas acidaminiphila
KEGG pathway sacz00999
Organism: Stenotrophomonas acidaminiphila (Prokaryotes > Bacteria > other Gammaproteobacteria > Stenotrophomonas)
Derived from the reference map by orthology, which does not show that the pathway is active here.
Class: Metabolism > Biosynthesis of other secondary metabolites

Reactions:
- L-Methionine => S-Adenosyl-L-methionine. Orthophosphate + Diphosphate + S-Adenosyl-L-methionine <=> ATP + L-Methionine + H2O (R00177, EC 2.5.1.6). Catalysed by S-adenosylmethionine synthetase: metK (AOT14_29760).
- cis-beta-D-Glucosyl-2-hydroxycinnamate => cis-2-Hydroxycinnamate. cis-beta-D-Glucosyl-2-hydroxycinnamate + H2O <=> cis-2-Hydroxycinnamate + D-Glucose (R04998, EC 3.2.1.21). Catalysed by beta-glucosidase: bglX (AOT14_00800).
- 3-Dehydroshikimate => 3,5-Dehydroshikimate. 3-Dehydroshikimate + NADP+ <=> 3,5-Dehydroshikimate + NADPH + H+ (R12885, EC 1.1.1.25). Catalysed by shikimate dehydrogenase: aroE (AOT14_35270).
